One subsystem of EMBL GEMs Pyrinomonas methylaliphatogenes type strain K22, a genome-scale metabolic model of Pyrinomonas methylaliphatogenes type strain K22: 8 reactions and 8 genes.
The model file names no subsystems; reactions are grouped by the subsystem or pathway that their identifiers have in BiGG, VMH, KEGG or MetaCyc, so a group may be only a fragment of its pathway.

- Acetate + ATP <=> Acetyl phosphate + ADP in the cytosol. Acetate kinase (EC 2.7.2.15), encoded by WP_041978623.1.
- Acetyl-CoA + Phosphate <=> Acetyl phosphate + CoA in the cytosol. Phosphotransacetylase (EC 2.3.1.8), encoded by WP_041978521.1.
- Acetate + ATP + CoA => Acetyl-CoA + AMP + Diphosphate in the cytosol. Acetyl-CoA synthetase (EC 6.2.1.1), encoded by WP_041975883.1.
- Acetaldehyde + CoA + NAD+ <=> Acetyl-CoA + H+ + NADH in the cytosol. Acetaldehyde dehydrogenase (acetylating) (EC 1.2.1.10), encoded by WP_083437920.1.
- L-Lactate <=> D-Lactate in the cytosol. Lactate racemase (EC 5.1.2.1), encoded by WP_041978094.1.
- CoA + H+ + Pyruvate + Flavodoxin (oxidized) - obsolete => Acetyl-CoA + CO2 + Flavodoxin (reduced) - obsolete in the cytosol. Pyruvate flavodoxin oxidoreductase (EC 1.2.7.-, 1.2.7.1), encoded by WP_041974937.1 and WP_041975378.1.
- Acetaldehyde + H+ + NADH => Ethanol + NAD+ in the cytosol. Alcohol dehydrogenase  reverse rxn  acetaldehyde   ethanol (EC 1.1.1.71), encoded by WP_041974473.1.
- Ethanol + NAD+ <=> Acetaldehyde + H+ + NADH in the cytosol. Alcohol dehydrogenase (ethanol) (EC 1.1.1.71), encoded by WP_041974473.1.

Subsystem: Pyruvate metabolism